3-deoxy-D-manno-octulosonate biosynthesis in Thermosulfidibacter takaii ABI70S6

Class: Carbohydrate biosynthesis. Proteins placed by automatic annotation (unreviewed entries).

Sub-pathway: 3-deoxy-D-manno-octulosonate from D-ribulose 5-phosphate
Step 2 of 3: 3-deoxy-8-phosphooctulonate synthase (EC 2.5.1.55). Genes: kdsA (TST_1220, A0A0S3QUJ4)
  D-arabinose 5-phosphate + phosphoenolpyruvate + H2O = 3-deoxy-alpha-D-manno-2-octulosonate-8-phosphate + phosphate [RHEA:14053]
